Nitrogen metabolism in Geobacter sp. (strain M21)
Subsystem of Path2Models BMID000000141169, a genome-scale metabolic model of Geobacter sp. (strain M21). It holds 22 reactions and 47 genes.
The model assigns no subsystems; reactions are grouped by the KEGG pathway of their KEGG reaction, so a group may be only a fragment of its pathway. Arrows are two-way because the pipeline did not curate directions.

- H(+) + L-glutamine zwitterion + ADP + phosphate ⇌ NH4(+) + ATP + L-glutamate in the intracellular. L-Glutamate:ammonia ligase (ADP-forming) (EC 6.3.1.2), encoded by GM21_1182 or GM21_1184 or MetaCyc_GHKM_1207_MONOMER or MetaCyc_GHKM_1209_MONOMER.
- H(+) + 2-oxoglutarate + L-glutamine zwitterion + NADPH ⇌ NADP(+) + 2 L-glutamate in the intracellular. L-Glutamate:NADP+ oxidoreductase (transaminating) (EC 1.4.1.13), encoded by GM21_0020 or GM21_1349 or GM21_0175 or GM21_0478 or GM21_0961 or GM21_1444 or GM21_2469 or GM21_3180 or MetaCyc_GHKM_1378_MONOMER.
- H(+) + NADH(2-) + 2-oxoglutarate + L-glutamine zwitterion ⇌ NAD(+) + 2 L-glutamate in the intracellular. L-glutamate:NAD+ oxidoreductase (transaminating) (EC 1.4.1.14), encoded by GM21_0020 or GM21_1349 or GM21_0175 or GM21_0478 or GM21_0961 or GM21_1444 or GM21_2469 or GM21_3180 or MetaCyc_GHKM_1378_MONOMER.
- H2O + NAD(+) + L-glutamate ⇌ H(+) + NADH(2-) + NH4(+) + 2-oxoglutarate in the intracellular. L-glutamate:NAD+ oxidoreductase (deaminating) (EC 1.4.1.2, 1.4.1.3, 1.4.1.4), encoded by GM21_1444 or GM21_0478 or GM21_0175 or GM21_0020 or GM21_0961 or GM21_1349 or MetaCyc_GHKM_1473_MONOMER.
- H2O + NADP(+) + L-glutamate ⇌ H(+) + NH4(+) + 2-oxoglutarate + NADPH in the intracellular. L-Glutamate:NADP+ oxidoreductase (deaminating) (EC 1.4.1.13, 1.4.1.2, 1.4.1.3, 1.4.1.4), encoded by GM21_0478 or GM21_0175 or GM21_0020 or GM21_0961 or GM21_1349 or GM21_1444 or MetaCyc_GHKM_488_MONOMER or MetaCyc_GHKM_1378_MONOMER or MetaCyc_GHKM_179_MONOMER.
- 2 H(+) + 2 reduced ferredoxin + 2-oxoglutarate + L-glutamine zwitterion ⇌ 2 oxidized ferredoxin + 2 L-glutamate in the intracellular. L-glutamate:ferredoxin oxidoreductase (transaminating) (EC 1.4.7.1), encoded by GM21_1350 or MetaCyc_GHKM_1378_MONOMER or MetaCyc_GHKM_1379_MONOMER.
- 7 H(+) + nitrite + 6 reduced ferredoxin ⇌ NH4(+) + 6 oxidized ferredoxin + 2 H2O in the intracellular. Ammonia:ferredoxin oxidoreductase (EC 1.7.7.1), encoded by GM21_0256 or GM21_1296 or GM21_2150.
- 8 H(+) + 8 reduced ferredoxin + 16 H2O + 16 ATP + dinitrogen ⇌ 2 NH4(+) + 8 oxidized ferredoxin + 16 ADP + 16 phosphate + H2 in the intracellular. reduced ferredoxin:dinitrogen oxidoreductase (ATP-hydrolysing) (EC 1.18.6.1), encoded by GM21_2143 or GM21_2144 or GM21_2145 or MetaCyc_GHKM_2180_MONOMER or MetaCyc_GHKM_2181_MONOMER or MetaCyc_GHKM_2182_MONOMER.
- 6 H(+) + nitrite + 6 ferrocytochrome c ⇌ NH4(+) + 2 H2O + 6 ferricytochrome c in the intracellular. ammonia:ferricytochrome-c oxidoreductase (EC 1.7.2.2), encoded by GM21_1296 or GM21_2150 or GM21_0256.
- H2O + 2 ferricytochrome c + dinitrogen oxide ⇌ 2 H(+) + 2 nitric oxide + 2 ferrocytochrome c in the intracellular. nitrous-oxide:ferricytochrome-c oxidoreductase (EC 1.7.2.5), encoded by GM21_3033 or GM21_3034 or GM21_3986.
- H2O + dinitrogen oxide + NAD(+) ⇌ H(+) + NADH(2-) + 2 nitric oxide in the intracellular. nitrous-oxide:NAD+ oxidoreductase (EC 1.7.1.14, 1.7.2.5, 1.7.99.7), encoded by GM21_3033 or GM21_3034 or GM21_3986.
- 5 H(+) + 3 NADH(2-) + nitrite ⇌ NH4(+) + 2 H2O + 3 NAD(+) in the intracellular. NIRBD-RXN.c (EC 1.6.6.-, 1.7.1.4), encoded by GM21_0256 or GM21_1296 or GM21_2150.
- 2 H(+) + NADH(2-) + hydroxylamine ⇌ NH4(+) + H2O + NAD(+) in the intracellular. ammonia:NAD+ oxidoreductase (EC 1.7.1.10, 1.7.99.1), encoded by MetaCyc_GHKM_3085_MONOMER or MetaCyc_GHKM_3176_MONOMER or MetaCyc_GHKM_3281_MONOMER.
- H2O + ATP + 6 a reduced flavodoxin + dinitrogen ⇌ 2 NH4(+) + 6 an oxidized flavodoxin + ADP + phosphate in the intracellular. Reduced flavodoxin:dinitrogen oxidoreductase (ATP-hydrolysing) (EC 1.19.6.1), encoded by GM21_2143 or GM21_2144 or GM21_2145.
- H2O + dinitrogen oxide ⇌ NH4(+) + nitric oxide in the intracellular. R09809 (EC 1.7.1.14), encoded by GM21_3033 or GM21_3034 or GM21_3986.
- 5 H(+) + nitrite + 3 NADPH ⇌ NH4(+) + 2 H2O + 3 NADP(+) in the intracellular. Nitrite reductase (NAD(P)H) (EC 1.7.1.4), encoded by GM21_0256 or GM21_1296 or GM21_2150.
- H2O + NADP(+) + dinitrogen oxide ⇌ H(+) + 2 nitric oxide + NADPH in the intracellular. nitrous-oxide:NADP+ oxidoreductase (EC 1.7.1.14, 1.7.2.5), encoded by GM21_3033 or GM21_3034 or GM21_3986 or MetaCyc_GHKM_4062_MONOMER.
- dinitrogen oxide + dinitrogen ⇌ hydrogen azide + nitric oxide in the intracellular. R09808 (EC 1.7.1.14), encoded by GM21_3033 or GM21_3034 or GM21_3986.
- 3 H(+) + carbamoyl phosphate(2-) + 2 ADP + phosphate ⇌ CO(2) + NH4(+) + H2O + 2 ATP in the intracellular. Carbon-dioxide:ammonia ligase (ADP-forming,carbamate-phosphorylating) (EC 6.3.4.16), encoded by MetaCyc_GHKM_2349_MONOMER or MetaCyc_GHKM_2351_MONOMER.
- H(+) + bicarbonate ⇌ CO(2) + H2O in the intracellular. carbonate hydro-lyase (carbon-dioxide-forming) (EC 1.6.5.4, 4.2.1.1), encoded by GM21_2322 or GM21_3139 or GM21_3955 or MetaCyc_GHKM_2363_MONOMER or MetaCyc_GHKM_3191_MONOMER or MetaCyc_GHKM_3664_MONOMER or MetaCyc_GHKM_4031_MONOMER.
- 2 H2O + a nitrile ⇌ NH4(+) + fatty acid anion in the intracellular. Nitrile aminohydrolase (EC 3.5.5.1, 3.5.5.2, 3.5.5.5, 3.5.5.7), encoded by MetaCyc_GHKM_1777_MONOMER or MetaCyc_GHKM_3557_MONOMER or MetaCyc_GHKM_3653_MONOMER.
- nitrite + H2O + an oxidized electron acceptor ⇌ nitrate + AH2 in the intracellular. nitrite:acceptor oxidoreductase (EC 1.7.99.4), encoded by MetaCyc_GHKM_741_MONOMER.

Genes: GM21_0020, GM21_1349, GM21_0175, GM21_0478, GM21_0961, GM21_1444, GM21_2469, GM21_3180, MetaCyc_GHKM_1378_MONOMER, MetaCyc_GHKM_1473_MONOMER, MetaCyc_GHKM_488_MONOMER, MetaCyc_GHKM_179_MONOMER, GM21_1182, GM21_1184, MetaCyc_GHKM_1207_MONOMER, MetaCyc_GHKM_1209_MONOMER, GM21_1350, MetaCyc_GHKM_1379_MONOMER, GM21_1296, GM21_2150, GM21_0256, GM21_2143, GM21_2144, GM21_2145, MetaCyc_GHKM_2180_MONOMER, MetaCyc_GHKM_2181_MONOMER, MetaCyc_GHKM_2182_MONOMER, GM21_2322, GM21_3139, GM21_3955, MetaCyc_GHKM_2363_MONOMER, MetaCyc_GHKM_3191_MONOMER, MetaCyc_GHKM_3664_MONOMER, MetaCyc_GHKM_4031_MONOMER, GM21_3033, GM21_3034, GM21_3986, MetaCyc_GHKM_4062_MONOMER, MetaCyc_GHKM_2349_MONOMER, MetaCyc_GHKM_2351_MONOMER, MetaCyc_GHKM_1777_MONOMER, MetaCyc_GHKM_3557_MONOMER, MetaCyc_GHKM_3653_MONOMER, MetaCyc_GHKM_3085_MONOMER, MetaCyc_GHKM_3176_MONOMER, MetaCyc_GHKM_3281_MONOMER, MetaCyc_GHKM_741_MONOMER